A KEGG organism pathway
Organism: Ornithorhynchus anatinus (platypus) (Eukaryotes > Animals > Mammals > Monotremata)
Projected from a reference pathway through KEGG orthologs, so not all of it need apply to this organism.

## Interactions and regulation (reference wiring, genes placed by orthology)
100074858 [VAMP2] activates the complex of SNAP23/SNAP25 + STX3/STX2/STX4.
VAMP4 activates the complex of SNAP23/SNAP25 + STX3/STX2/STX4.
VAMP4 activates the complex of STX16 + STX6 + VTI1A.
100092865 [YKT6] activates the complex of VTI1A + 100081121 [STX8] + STX7.
BET1L/100680944 [BET1] activates the complex of SEC22B + STX5.
SEC22B activates the complex of BNIP1 + USE1/100079070 [USE1] + STX18.

## Genes
STX3 (100088230): syntaxin-3-like [K08486]
STX2 (100077494): syntaxin-2-like [K08486]
STX4 (100087656): syntaxin-4-like [K13502]
STX19 (100084463): syntaxin-19-like [K08487]
STX11 (100077025): syntaxin-11-like [K08487]
STX7 (100073772): syntaxin-7-like [K08488]
STX16 (100080232): uncharacterized LOC100080232 [K08489]
STX5 (100077755): syntaxin-5-like [K08490]
STX17 (100074155): syntaxin-17-like [K08491]
STX18 (100081070): syntaxin-18-like [K08492]
VTI1A (100082607): vesicle transport through interaction with t-SNAREs homolog 1A-like [K08493]
GOSR1 (100078768): Golgi SNAP receptor complex member 1-like [K08495]
BNIP1 (100092570): vesicle transport protein SEC20-like [K08497]
STX6 (100085560): syntaxin-6-like [K08498]
100081121: uncharacterized LOC100081121 [K08501]
BET1L (100089088): BET1-like protein-like [K08504]
100680944: BET1 homolog [K08504]
USE1 (100083305): vesicle transport protein USE1-like [K08507]
100079070: uncharacterized LOC100079070 [K08507]
SNAP23 (100089657): synaptosomal-associated protein 23-like [K08508]
SNAP25 (100078539): synaptosomal-associated protein 25-like [K08508]
SNAP29 (100087273): synaptosomal-associated protein 29-like [K08509]
100074858: vesicle-associated membrane protein 1-like [K13504]
100077874: vesicle-associated membrane protein 8-like [K08512]
VAMP4 (100081619): vesicle-associated membrane protein 4-like [K08513]
100093314: vesicle-associated membrane protein 5-like [K08514]
VAMP7 (100084388): vesicle-associated membrane protein 7-like [K08515]
100092865: synaptobrevin homolog YKT6-like [K08516]
SEC22B (100088532): vesicle-trafficking protein SEC22b-like [K08517]

This pathway is SNARE interactions in vesicular transport - Ornithorhynchus anatinus (platypus).
KEGG pathway oaa04130
Class: Genetic Information Processing > Folding, sorting and degradation
